# Galactose metabolism - Fictibacillus arsenicus
KEGG pathway far00052
Organism: Fictibacillus arsenicus (Prokaryotes > Bacteria > Bacilli > Fictibacillus)
Projected from a reference pathway through KEGG orthologs, so not all of it need apply to this organism.
Class: Metabolism > Carbohydrate metabolism

## Galactose degradation, Leloir pathway, galactose => alpha-D-glucose-1P (module M00632, partly present)
(1) D-Galactose => alpha-D-Galactose. Reaction R10619. No gene is listed for this step.
(2) alpha-D-Galactose => alpha-D-Galactose 1-phosphate. Reaction R01092. No gene is listed for this step.
(3) alpha-D-Galactose 1-phosphate + UDP-glucose <=> UDP-alpha-D-galactose + D-Glucose 1-phosphate. UDP-glucose + alpha-D-Galactose 1-phosphate <=> D-Glucose 1-phosphate + UDP-alpha-D-galactose (R00955, EC 2.7.7.12). Catalysed by UDPglucose--hexose-1-phosphate uridylyltransferase: ABE41_011165.
(4) UDP-alpha-D-galactose <=> UDP-glucose. UDP-glucose <=> UDP-alpha-D-galactose (R00291, EC 5.1.3.2). Catalysed by UDP-glucose 4-epimerase: ABE41_007090, ABE41_008715, ABE41_018255.

## Further reactions
D-Tagatose 6-phosphate <=> D-Tagatose 1,6-bisphosphate. D-Tagatose 6-phosphate + ATP <=> D-Tagatose 1,6-bisphosphate + ADP (R03236, EC 2.7.1.11). Catalysed by 6-phosphofructokinase 1: ABE41_014330.
D-Tagatose 6-phosphate <=> D-Tagatose 1,6-bisphosphate. CTP + D-Tagatose 6-phosphate <=> CDP + D-Tagatose 1,6-bisphosphate (R03237, EC 2.7.1.11). Catalysed by 6-phosphofructokinase 1: ABE41_014330.
D-Tagatose 6-phosphate <=> D-Tagatose 1,6-bisphosphate. UTP + D-Tagatose 6-phosphate <=> UDP + D-Tagatose 1,6-bisphosphate (R03238, EC 2.7.1.11). Catalysed by 6-phosphofructokinase 1: ABE41_014330.
D-Tagatose 6-phosphate <=> D-Tagatose 1,6-bisphosphate. ITP + D-Tagatose 6-phosphate <=> IDP + D-Tagatose 1,6-bisphosphate (R03239, EC 2.7.1.11). Catalysed by 6-phosphofructokinase 1: ABE41_014330.
alpha-D-Glucose <=> alpha-D-Glucose 6-phosphate. ATP + alpha-D-Glucose <=> ADP + alpha-D-Glucose 6-phosphate (R01786, EC 2.7.1.2). Catalysed by glucokinase: ABE41_012800, ABE41_017475.
Galactan => D-Galactose. Galactan + H2O <=> D-Galactose + Galactan (R01105, EC 3.2.1.23). Catalysed by beta-galactosidase: ABE41_017695, ABE41_017750.
Sucrose => D-Glucose + D-Fructose. Sucrose + H2O <=> D-Fructose + D-Glucose (R00801, EC 3.2.1.20). Catalysed by alpha-glucosidase: ABE41_019915.
D-Glucose 1-phosphate <=> alpha-D-Glucose 6-phosphate (R00959, EC 5.4.2.2). Catalysed by phosphoglucomutase: ABE41_003120.
